A KEGG organism pathway
Organism: Mucilaginibacter sediminis (Prokaryotes > Bacteria > Bacteroidota > Mucilaginibacter)
Derived from the reference map by orthology, which does not show that the pathway is active here.
Only part of this genome's gene assignments is listed here.

[Reactions]
Iminoaspartate => Quinolinate. Quinolinate + 2 H2O + Orthophosphate <=> Iminoaspartate + Glycerone phosphate (R04292, EC 2.5.1.72). Catalysed by quinolinate synthase: nadA (ACFGVS_20140).

The pathway described above: Nicotinate and nicotinamide metabolism - Mucilaginibacter sediminis
KEGG pathway msew00760
Class: Metabolism > Metabolism of cofactors and vitamins
